Organism: Micromonospora krabiensis. Proteins placed by automatic annotation (unreviewed entries).

Member: D-alanine--D-alanine ligase (EC 6.3.2.4). Genes: ddl (GA0070620_0550, A0A1C3MXP3), ddl (GA0070620_2916, A0A1C3N490), ddl (GA0070620_3359, A0A1C3N5F8), ddl (GA0070620_4457, A0A1C3N8J7)
  2 D-alanine + ATP = D-alanyl-D-alanine + ADP + phosphate + H(+) [RHEA:11224]
Member: UDP-N-acetylmuramate dehydrogenase (EC 1.3.1.98). Genes: murB (GA0070620_4963, A0A1C3N9Z5)
  UDP-N-acetyl-alpha-D-muramate + NADP(+) = UDP-N-acetyl-3-O-(1-carboxyvinyl)-alpha-D-glucosamine + NADPH + H(+) [RHEA:12248]
Member: UDP-N-acetylglucosamine 1-carboxyvinyltransferase (EC 2.5.1.7). Genes: murA (GA0070620_5510, A0A1C3NBK9), murA (GA0070620_6032, A0A1C3NCW7)
  phosphoenolpyruvate + UDP-N-acetyl-alpha-D-glucosamine = UDP-N-acetyl-3-O-(1-carboxyvinyl)-alpha-D-glucosamine + phosphate [RHEA:18681]
Member: UDP-N-acetylmuramate--L-alanine ligase (EC 6.3.2.8). Genes: murC (GA0070620_6137, A0A1C3NDB1)
  UDP-N-acetyl-alpha-D-muramate + L-alanine + ATP = UDP-N-acetyl-alpha-D-muramoyl-L-alanine + ADP + phosphate + H(+) [RHEA:23372]
Member: UDP-N-acetylmuramoyl-L-alanyl-D-glutamate--2,6-diaminopimelate ligase (EC 6.3.2.13). Genes: murE (GA0070620_6132, A0A1C3ND58)
  UDP-N-acetyl-alpha-D-muramoyl-L-alanyl-D-glutamate + meso-2,6-diaminopimelate + ATP = UDP-N-acetyl-alpha-D-muramoyl-L-alanyl-gamma-D-glutamyl-meso-2,6-diaminopimelate + ADP + phosphate + H(+) [RHEA:23676]
Member: UDP-N-acetylmuramoyl-tripeptide--D-alanyl-D-alanine ligase (EC 6.3.2.10). Genes: murF (GA0070620_6133, A0A1C3ND72)
  D-alanyl-D-alanine + UDP-N-acetyl-alpha-D-muramoyl-L-alanyl-gamma-D-glutamyl-meso-2,6-diaminopimelate + ATP = UDP-N-acetyl-alpha-D-muramoyl-L-alanyl-gamma-D-glutamyl-meso-2,6-diaminopimeloyl-D-alanyl-D-alanine + ADP + phosphate + H(+) [RHEA:28374]
Member: phospho-N-acetylmuramoyl-pentapeptide-transferase (EC 2.7.8.13). Genes: mraY (GA0070620_6134, A0A1C3ND73)
  UDP-N-acetyl-alpha-D-muramoyl-L-alanyl-gamma-D-glutamyl-meso-2,6-diaminopimeloyl-D-alanyl-D-alanine + di-trans,octa-cis-undecaprenyl phosphate = di-trans,octa-cis-undecaprenyl diphospho-N-acetyl-alpha-D-muramoyl-L-alanyl-D-glutamyl-meso-2,6-diaminopimeloyl-D-alanyl-D-alanine + UMP [RHEA:28386]
Member: undecaprenyldiphospho-muramoylpentapeptide beta-N-acetylglucosaminyltransferase (EC 2.4.1.227). Genes: murG (GA0070620_6136, A0A1C3NDC2)
  di-trans,octa-cis-undecaprenyl diphospho-N-acetyl-alpha-D-muramoyl-L-alanyl-D-glutamyl-meso-2,6-diaminopimeloyl-D-alanyl-D-alanine + UDP-N-acetyl-alpha-D-glucosamine = di-trans,octa-cis-undecaprenyl diphospho-[N-acetyl-alpha-D-glucosaminyl-(1->4)]-N-acetyl-alpha-D-muramoyl-L-alanyl-D-glutamyl-meso-2,6-diaminopimeloyl-D-alanyl-D-alanine + UDP + H(+) [RHEA:31227]
Member: lipid II isoglutaminyl synthase (glutamine-hydrolyzing) (EC 6.3.5.13); glutaminase (EC 3.5.1.2). Genes: gatD (GA0070620_6126, A0A1C3NDB2)
  beta-D-GlcNAc-(1->4)-Mur2Ac(oyl-L-Ala-gamma-D-Glu-L-Lys-D-Ala-D-Ala)-di-trans,octa-cis-undecaprenyl diphosphate + L-glutamine + ATP + H2O = beta-D-GlcNAc-(1->4)-Mur2Ac(oyl-L-Ala-D-isoglutaminyl-L-Lys-D-Ala-D-Ala)-di-trans,octa-cis-undecaprenyl diphosphate + L-glutamate + ADP + phosphate + H(+) [RHEA:57928]
  L-glutamine + H2O = L-glutamate + NH4(+) [RHEA:15889]
Member: lipid II isoglutaminyl synthase (glutamine-hydrolyzing) (EC 6.3.5.13). Genes: murT (GA0070620_6127, A0A1C3NDA4)
  beta-D-GlcNAc-(1->4)-Mur2Ac(oyl-L-Ala-gamma-D-Glu-L-Lys-D-Ala-D-Ala)-di-trans,octa-cis-undecaprenyl diphosphate + L-glutamine + ATP + H2O = beta-D-GlcNAc-(1->4)-Mur2Ac(oyl-L-Ala-D-isoglutaminyl-L-Lys-D-Ala-D-Ala)-di-trans,octa-cis-undecaprenyl diphosphate + L-glutamate + ADP + phosphate + H(+) [RHEA:57928]
  beta-D-GlcNAc-(1->4)-Mur2Ac(oyl-L-Ala-gamma-D-O-P-Glu-L-Lys-D-Ala-D-Ala)-di-trans,octa-cis-undecaprenyl diphosphate + NH4(+) = beta-D-GlcNAc-(1->4)-Mur2Ac(oyl-L-Ala-D-isoglutaminyl-L-Lys-D-Ala-D-Ala)-di-trans,octa-cis-undecaprenyl diphosphate + phosphate + H(+) [RHEA:57932]
  beta-D-GlcNAc-(1->4)-Mur2Ac(oyl-L-Ala-gamma-D-Glu-L-Lys-D-Ala-D-Ala)-di-trans,octa-cis-undecaprenyl diphosphate + ATP = beta-D-GlcNAc-(1->4)-Mur2Ac(oyl-L-Ala-gamma-D-O-P-Glu-L-Lys-D-Ala-D-Ala)-di-trans,octa-cis-undecaprenyl diphosphate + ADP [RHEA:59488]
Member: UDP-N-acetyl-alpha-D-muramoyl-L-alanyl-L-glutamate epimerase (EC 5.1.1.23). Genes: murL (GA0070620_6382, A0A1C3NDZ6)
  UDP-N-acetyl-alpha-D-muramoyl-L-alanyl-L-glutamate + ATP + H2O = UDP-N-acetyl-alpha-D-muramoyl-L-alanyl-D-glutamate + AMP + diphosphate + H(+) [RHEA:58812]
Member: UDP-N-acetylmuramoyl-L-alanine--L-glutamate ligase (EC 6.3.2.53). Genes: murD2 (GA0070620_6383, A0A1C3NE04)
  UDP-N-acetyl-alpha-D-muramoyl-L-alanine + L-glutamate + ATP = UDP-N-acetyl-alpha-D-muramoyl-L-alanyl-L-glutamate + ADP + phosphate + H(+) [RHEA:58816]
Other members. Genes: GA0070620_1276 (A0A1C3MZS0), GA0070620_3042 (A0A1C3N4K3), GA0070620_3043 (A0A1C3N4K8), GA0070620_3991 (A0A1C3N7A1), GA0070620_5870 (A0A1C3NCG0)

Pathway: peptidoglycan biosynthesis (cell wall biogenesis) in Micromonospora krabiensis.
